Pathway: Arginine and proline metabolism - Turicibacter bilis
KEGG pathway tbb00330
Organism: Turicibacter bilis (Prokaryotes > Bacteria > other Bacillota > Turicibacter)
The steps and any description are KEGG's general ones. This genome's genes are matched to them by orthology.
Class: Metabolism > Amino acid metabolism

Polyamine biosynthesis, arginine => agmatine => putrescine => spermidine (module M00133, complete in this genome)
1. L-Arginine => Agmatine. L-Arginine <=> Agmatine + CO2 (R00566, EC 4.1.1.19). Catalysed by arginine decarboxylase: J0J69_02485.
2. Agmatine => Putrescine. Agmatine + H2O <=> Putrescine + Urea (R01157, EC 3.5.3.11). Catalysed by agmatinase: speB (J0J69_02470).
3. New starting compound: S-Adenosyl-L-methionine => S-Adenosylmethioninamine. S-Adenosyl-L-methionine + H+ <=> S-Adenosylmethioninamine + CO2 (R00178, EC 4.1.1.50). Catalysed by S-adenosylmethionine decarboxylase: speD (J0J69_02480).
4. S-Adenosylmethioninamine + Putrescine => Spermidine. S-Adenosylmethioninamine + Putrescine <=> 5'-Methylthioadenosine + Spermidine (R01920, EC 2.5.1.16). Catalysed by spermidine synthase: speE (J0J69_02475).

Further reactions
  Putrescine => N-Acetylputrescine. Acetyl-CoA + Putrescine <=> CoA + N-Acetylputrescine (R01154, EC 2.3.1.57). Catalysed by diamine N-acetyltransferase: J0J69_08725.

Compounds on the reference map, across all species
Peptide; S-Adenosyl-L-methionine; Pyruvate; L-Glutamate; Glyoxylate; L-Arginine; L-Ornithine; Urea; Putrescine; L-Proline; Agmatine; Sarcosine; p-Coumaroyl-CoA; Creatine; Spermidine; 4-Aminobutanoate; Feruloyl-CoA; 5-Aminopentanoate; N-Carbamoylputrescine; L-Aspartate 4-semialdehyde; Nitric oxide; 4-Aminobutyraldehyde; Guanidinoacetate; Spermine; D-Proline; Creatinine; Homocarnosine; 1,3-Diaminopropane; 4-Guanidinobutanoate; N-Carbamoylsarcosine; 5-Amino-2-oxopentanoic acid; S-Adenosylmethioninamine; Hydroxyproline; L-Glutamate 5-semialdehyde; N-Acetyl-L-glutamate 5-semialdehyde; Nopaline; Phosphocreatine; N-Methylhydantoin; 4-Guanidinobutanal; N-Acetylputrescine; 4-Acetamidobutanoate; 4-Guanidinobutanamide; Phosphoguanidinoacetate; L-Glutamyl 5-phosphate; N2-Succinyl-L-arginine; Norspermidine; N2-Succinyl-L-ornithine; 1-Pyrroline-2-carboxylate; 5-Guanidino-2-oxopentanoate; (S)-1-Pyrroline-5-carboxylate; Octopine; L-1-Pyrroline-3-hydroxy-5-carboxylate; trans-3-Hydroxy-L-proline; N-Succinyl-L-glutamate; N-Succinyl-L-glutamate 5-semialdehyde; N(omega)-Hydroxyarginine; N4-Acetylaminobutanal; L-4-Hydroxyglutamate semialdehyde; L-Arginine phosphate; (4R)-4-Hydroxy-2-oxoglutarate; L-erythro-4-Hydroxyglutamate; Feruloylputrescine; gamma-L-Glutamylputrescine; gamma-Glutamyl-gamma-aminobutyraldehyde; 4-(L-gamma-Glutamylamino)butanoate; Carboxyspermidine; Carboxynorspermidine; p-Coumaroylputrescine; cis-3-Hydroxy-L-proline; N1-(3-Aminopropyl)agmatine; N1-[(S)-3-amino-3-carboxypropyl]agmatine

Modules complete in this genome
  Polyamine biosynthesis, arginine => agmatine => putrescine => spermidine (M00133)

Related pathways
  Citrate cycle (TCA cycle); Arginine biosynthesis; Alanine, aspartate and glutamate metabolism; Glycine, serine and threonine metabolism; Cysteine and methionine metabolism; D-Amino acid metabolism; Glutathione metabolism; Glyoxylate and dicarboxylate metabolism; Butanoate metabolism; Pantothenate and CoA biosynthesis
